Organism: Homo sapiens

Predicted complexes listed under this subunit:
- TTC33, [this subunit], SKIC8 [hu.MAP3]
- TTC33, [this subunit], CCDC97, SKIC8 [hu.MAP3]

Subunit: PHF5A